# Carbon fixation in photosynthetic organisms - Haloferax gibbonsii
KEGG pathway hgi00710
Organism: Haloferax gibbonsii (Prokaryotes > Archaea > Methanobacteriota > Haloferax)
Genes are placed on KEGG's reference pathway by orthology. The organism may not use every step.
Only part of this genome's gene assignments is listed here.
Class: Metabolism > Energy metabolism

CAM (Crassulacean acid metabolism), dark (module M00168, complete in this genome)
(1) Phosphoenolpyruvate + CO2 => Oxaloacetate. Orthophosphate + Oxaloacetate <=> H2O + Phosphoenolpyruvate + CO2 (R00345, EC 4.1.1.31). Catalysed by phosphoenolpyruvate carboxylase: ABY42_13155.
(2) Oxaloacetate => (S)-Malate. (S)-Malate + NAD+ <=> Oxaloacetate + NADH + H+ (R00342, EC 1.1.1.37). Catalysed by malate dehydrogenase: ABY42_15005.

Reductive pentose phosphate cycle (Calvin cycle) (module M00165, partly present)
(1) CO2 + D-Ribulose 1,5-bisphosphate => 3-Phospho-D-glycerate. D-Ribulose 1,5-bisphosphate + CO2 + H2O <=> 2 3-Phospho-D-glycerate (R00024, EC 4.1.1.39). Catalysed by ribulose-bisphosphate carboxylase large chain: ABY42_04655.
(2) 3-Phospho-D-glycerate => 3-Phospho-D-glyceroyl phosphate. ATP + 3-Phospho-D-glycerate <=> ADP + 3-Phospho-D-glyceroyl phosphate (R01512, EC 2.7.2.3). Catalysed by phosphoglycerate kinase: ABY42_02235.
(3) 3-Phospho-D-glyceroyl phosphate => D-Glyceraldehyde 3-phosphate. D-Glyceraldehyde 3-phosphate + Orthophosphate + NAD+ <=> 3-Phospho-D-glyceroyl phosphate + NADH + H+ (R01061, EC 1.2.1.12, 1.2.1.59). Catalysed by glyceraldehyde 3-phosphate dehydrogenase (phosphorylating): ABY42_02240; glyceraldehyde-3-phosphate dehydrogenase (NAD(P)+) (phosphorylating): ABY42_02215. Alternatively: D-Glyceraldehyde 3-phosphate + Orthophosphate + NADP+ <=> 3-Phospho-D-glyceroyl phosphate + NADPH + H+ (R01063, EC 1.2.1.59). Catalysed by glyceraldehyde-3-phosphate dehydrogenase (NAD(P)+) (phosphorylating): ABY42_02215.
(4) D-Glyceraldehyde 3-phosphate <=> Glycerone phosphate (R01015, EC 5.3.1.1). Catalysed by triosephosphate isomerase (TIM): ABY42_06355, ABY42_10235.
(5) D-Glyceraldehyde 3-phosphate + Glycerone phosphate => D-Fructose 1,6-bisphosphate. D-Fructose 1,6-bisphosphate <=> Glycerone phosphate + D-Glyceraldehyde 3-phosphate (R01068, EC 4.1.2.13). Catalysed by fructose-bisphosphate aldolase, class II: ABY42_07275; fructose-bisphosphate aldolase, class I: ABY42_10230.
(6) D-Fructose 1,6-bisphosphate => D-Fructose 6-phosphate. D-Fructose 1,6-bisphosphate + H2O <=> D-Fructose 6-phosphate + Orthophosphate (R00762, EC 3.1.3.11). Catalysed by fructose-1,6-bisphosphatase I: ABY42_07040, ABY42_10125.
(7) D-Fructose 6-phosphate + D-Glyceraldehyde 3-phosphate => D-Erythrose 4-phosphate + D-Xylulose 5-phosphate. Reaction R01067.
(8) D-Erythrose 4-phosphate + Glycerone phosphate => Sedoheptulose 1,7-bisphosphate. Sedoheptulose 1,7-bisphosphate <=> Glycerone phosphate + D-Erythrose 4-phosphate (R01829, EC 4.1.2.13). Catalysed by fructose-bisphosphate aldolase, class II: ABY42_07275; fructose-bisphosphate aldolase, class I: ABY42_10230.
(9) From the product of step 7: D-Erythrose 4-phosphate + D-Fructose 6-phosphate => Sedoheptulose 7-phosphate + D-Glyceraldehyde 3-phosphate. Reaction R08575.
(10) From the product of step 8: Sedoheptulose 1,7-bisphosphate => Sedoheptulose 7-phosphate. Reaction R01845.
(11) Sedoheptulose 7-phosphate + D-Glyceraldehyde 3-phosphate => D-Ribose 5-phosphate + D-Xylulose 5-phosphate. Reaction R01641.
(12) D-Ribose 5-phosphate <=> D-Ribulose 5-phosphate (R01056, EC 5.3.1.6). Catalysed by ribose 5-phosphate isomerase A: ABY42_00920.
(13) From the product of step 11: D-Xylulose 5-phosphate => D-Ribulose 5-phosphate. Reaction R01529.
(14) D-Ribulose 5-phosphate => D-Ribulose 1,5-bisphosphate. Reaction R01523.

Further reactions
- (S)-Malate <=> Pyruvate + CO2. (S)-Malate + NADP+ <=> Pyruvate + CO2 + NADPH + H+ (R00216, EC 1.1.1.40). Catalysed by malate dehydrogenase (oxaloacetate-decarboxylating)(NADP+): ABY42_09945, ABY42_12175.

Modules complete in this genome
- CAM (Crassulacean acid metabolism), dark (M00168)
